Reactions with no subsystem in Bacteroides fragilis str DS 208
Subsystem of AGORA2 Bacteroides fragilis str DS 208, a genome-scale metabolic model of Bacteroides fragilis str DS 208, version 2.01. It holds 12 reactions and 2 genes.

- ADP [cytosol] + 4 H+ [periplasm] + phosphate [cytosol] → ATP [cytosol] + H2O [cytosol] + 3 H+ [cytosol]. ATP synthase (four protons for one ATP), periplasmatic, no gene assigned.
- 2 H+ [cytosol] + 0.5 O2 [cytosol] + Ubiquinol-8 [cytosol] → H2O [cytosol] + 2 H+ [periplasm] + Ubiquinone-8 [cytosol]. cytochrome oxidase bd (ubiquinol-8: 2 protons), periplasmatic, no gene assigned.
- Reduced ferredoxin → Oxidized ferredoxin + Hydrogen in the cytosol. hydrogen:ferredoxin oxidoreductase (EC 1.12.7.2), no gene assigned.
- Hydrogen [cytosol] + 2 H+ [cytosol] + Ubiquinone-8 [cytosol] → 2 H+ [periplasm] + Ubiquinol-8 [cytosol]. hydrogenase (ubiquinone-8: 2 protons), periplasmatic, no gene assigned.
- H+ + NADH + Ubiquinone-8 → NAD+ + Ubiquinol-8 in the cytosol. NADH dehydrogenase (ubiquinone-8 ) (EC 1.6.5.3), encoded by M072_RS13445.
- 4.5 H+ [cytosol] + NADH [cytosol] + Ubiquinone-8 [cytosol] → 3.5 H+ [periplasm] + NAD+ [cytosol] + Ubiquinol-8 [cytosol]. NADH dehydrogenase (ubiquinone-8 & 3.5 protons), periplasmatic, no gene assigned.
- 2-Demethylmenaquinone 8 + H+ + NADH → 2-Demethylmenaquinol 8 + NAD+ in the cytosol. NADH dehydrogenase (demethylmenaquinone-8 & 0 protons) (EC 1.6.5.3), encoded by M072_RS13445.
- 2 H+ [cytosol] + Nitrate [cytosol] + Ubiquinol-8 [cytosol] → H2O [cytosol] + 2 H+ [periplasm] + Nitrite [cytosol] + Ubiquinone-8 [cytosol]. Nitrate reductase (Ubiquinol-8), periplasmatic, no gene assigned.
- 6 Ferricytochrome c + 2 H2O + Ammonium ⇌ 6 Ferrocytochrome C + 8 H+ + Nitrite in the cytosol. Cytochrome c nitrite reductase (EC 1.7.2.2), encoded by M072_RS18420.
- 2 H+ [cytosol] + Menaquinol 8 [cytosol] + 0.5 O2 [cytosol] → H2O [cytosol] + 2 H+ [periplasm] + Menaquinone 8 [cytosol]. cytochrome oxidase bd (menaquinol-8: 2 protons), periplasmatic, no gene assigned.
- H+ + Menaquinone 8 + NADH → Menaquinol 8 + NAD+ in the cytosol. NADH dehydrogenase (menaquinone-8 & 0 protons) (EC 1.6.5.3), encoded by M072_RS13445.
- 0.0030965 10-Formyltetrahydrofolate + 0.0030965 2-Demethylmenaquinone 8 + 0.0030965 5-Methyltetrahydrofolate + 0.0030965 acyl carrier protein + 0.025011 Peptidoglycan polymer (n subunits) + 0.0030965 Adenosylcobalamin + 0.42793 L-alanine + 0.0030965 S-Adenosyl-L-methionine + 0.2467 L-arginine + 0.20083 L-asparagine + 0.20083 L-aspartate + 40.1102 ATP + 0.0030965 calcium(2+) + 0.0030965 Chloride + 0.010648 cardiolipin (tetraoctadecanoyl, n-C18:0) + 0.010648 cardiolipin (14-methyl-hexadecanoyl, anteiso-C17) + 0.010648 cardiolipin (15-methyl-hexadecanoyl, iso-C17) + 0.0030965 CoA + 0.0030965 Co2+ + 0.025011 core oligosaccharide lipid A + 0.084104 CTP + 0.0030965 Cu2+ + 0.076147 L-cysteine + 0.018072 dATP + 0.013971 dCTP + 0.013971 dGTP + DNA replication + 0.02504 dTDP-L-rhamnose + 0.018072 dTTP + 0.0030965 FAD + 0.0030965 Fe2+ + 0.0030965 Fe3+ + 0.21909 L-glutamine + 0.21909 L-glutamate + 0.50987 Glycine + 0.0030965 Reduced glutathione + 0.13541 GTP + 35.5403 H2O + 0.079264 L-histidine + 0.2418 L-isoleucine + 0.0030965 potassium + 0.02504 KDO(2)-lipid IV(A) with laurate + 0.37539 L-leucine + 0.28544 L-lysine + 0.1278 L-methionine + 0.0030965 magnesium + 0.0030965 Mn2+ + 0.0030965 Menaquinone 8 + 0.0030965 NAD+ + 0.0030965 NADP+ + 0.010648 phosphatidylethanolamine (dioctadecanoyl, n-C18:0) + 0.010648 Phosphatidylethanolamine (14-methyl-hexadecanoyl, anteiso-C17) + 0.010648 Phosphatidylethanolamine (15-methyl-hexadecanoyl, iso-C17) + 0.010648 Phosphatidylglycerol (dioctadecanoyl, n-C18:0) + 0.010648 Phosphatidylglycerol (14-methyl-hexadecanoyl, anteiso-C17) + 0.010648 Phosphatidylglycerol (15-methyl-hexadecanoyl, iso-C17) + 0.15452 L-phenylalanine + 0.0030965 Protoheme + 0.18435 L-proline + Protein biosynthesis + 0.0030965 Putrescine + 0.0030965 Pyridoxal 5-phosphate + 0.0030965 Ubiquinone-8 + 0.0030965 Riboflavin + RNA transcription + 0.17946 L-serine + 0.0030965 Siroheme + 0.0030965 sulfate + 0.0030965 Spermidine + 0.0030965 5,6,7,8-Tetrahydrofolate + 0.0030965 Thiamine diphosphate + 0.21107 L-threonine + 0.047202 L-tryptophan + 0.12068 L-tyrosine + 0.025011 Undecaprenyl diphosphate + 0.090832 UTP + 0.35223 L-valine + 0.0030965 Zinc → 0.025011 Peptidoglycan polymer (n-1 subunits) + 40 ADP + 0.0030965 apoprotein + Produced biomass + 0.0030965 Cobinamide + 0.0030965 5,6-Dimethylbenzimidazole + 40 H+ + 39.9969 phosphate + 0.48461 Diphosphate in the cytosol. bio1, no gene assigned.